GMP biosynthesis in Arthrobacter ulcerisalmonis

Class: Purine metabolism. Proteins placed by automatic annotation (unreviewed entries).

Sub-pathway: GMP from XMP (L-Gln route)
Step 1 of 1: GMP synthase (glutamine-hydrolyzing) (EC 6.3.5.2). Genes: guaA_1 (PSET11_01814, A0A3P5XH41)
  XMP + L-glutamine + ATP + H2O = GMP + L-glutamate + AMP + diphosphate + 2 H(+) [RHEA:11680]
